Betaine biosynthesis via choline pathway in Geodermatophilus siccatus

Class: Amine and polyamine biosynthesis. Proteins placed by automatic annotation (unreviewed entries).

Sub-pathway: betaine aldehyde from choline (cytochrome c reductase route)
Step 1 of 1: choline dehydrogenase (EC 1.1.99.1). Genes: SAMN05660642_04160 (A0A1G9YX27)
  choline + A = betaine aldehyde + AH2 [RHEA:17433]
